Cholesterol biosynthesis in Fukomys damarensis

Class: Steroid biosynthesis. Proteins placed by automatic annotation (unreviewed entries).

Member: Delta(14)-sterol reductase (EC 1.3.1.70). Genes: H920_13128 (A0A091D2Y6)
  4,4-dimethyl-5alpha-cholesta-8,24-dien-3beta-ol + NADP(+) = 4,4-dimethyl-5alpha-cholesta-8,14,24-trien-3beta-ol + NADPH + H(+) [RHEA:18561]
  4,4-dimethyl-8,14-cholestadien-3beta-ol + NADPH + H(+) = 4,4-dimethyl-5alpha-cholest-8-en-3beta-ol + NADP(+) [RHEA:46812]
  5alpha-cholest-8,14-dien-3beta-ol + NADPH + H(+) = 5alpha-cholest-8-en-3beta-ol + NADP(+) [RHEA:46456]
Member: diphosphomevalonate decarboxylase (EC 4.1.1.33). Genes: H920_06746 (A0A091DNK3)
  (R)-5-diphosphomevalonate + ATP = isopentenyl diphosphate + ADP + CO2 + phosphate [RHEA:23732]
Member: 7-dehydrocholesterol reductase (EC 1.3.1.21); cholesterol-5,6-oxide hydrolase (EC 3.3.2.11). Genes: H920_10152 (A0A091DZQ8)
  cholesterol + NADP(+) = 7-dehydrocholesterol + NADPH + H(+) [RHEA:23984]
  7-dehydrodesmosterol + NADPH + H(+) = desmosterol + NADP(+) [RHEA:46740]
  5,6alpha-epoxy-5alpha-cholestan-3beta-ol + H2O = 5alpha-cholestane-3beta,5,6beta-triol [RHEA:11964]
  5,6beta-epoxy-5beta-cholestan-3beta-ol + H2O = 5alpha-cholestane-3beta,5,6beta-triol [RHEA:15113]
Member: Delta(14)-sterol reductase (EC 1.3.1.70). Genes: H920_10282 (A0A091E016)
  4,4-dimethyl-8,14-cholestadien-3beta-ol + NADPH + H(+) = 4,4-dimethyl-5alpha-cholest-8-en-3beta-ol + NADP(+) [RHEA:46812]
  4,4-dimethyl-5alpha-cholesta-8,24-dien-3beta-ol + NADP(+) = 4,4-dimethyl-5alpha-cholesta-8,14,24-trien-3beta-ol + NADPH + H(+) [RHEA:18561]
  5alpha-cholest-8,14-dien-3beta-ol + NADPH + H(+) = 5alpha-cholest-8-en-3beta-ol + NADP(+) [RHEA:46456]
